Riboflavin metabolism - Trichoderma asperellum
KEGG pathway tasp00740
Organism: Trichoderma asperellum (Eukaryotes > Fungi > Ascomycetes > Sordariomycetes)
Projected from a reference pathway through KEGG orthologs, so not all of it need apply to this organism.
Class: Metabolism > Metabolism of cofactors and vitamins

Riboflavin biosynthesis, fungi, GTP => riboflavin/FMN/FAD (module M00911, partly present):
Step 1: GTP => 2,5-Diamino-6-(5-phospho-D-ribosylamino)pyrimidin-4(3H)-one. GTP + 4 H2O <=> Formate + 2,5-Diamino-6-(5-phospho-D-ribosylamino)pyrimidin-4(3H)-one + 2 Orthophosphate (R00425, EC 3.5.4.25). Catalysed by GTP cyclohydrolase II: RIB1 (36608607).
Step 2: 2,5-Diamino-6-(5-phospho-D-ribosylamino)pyrimidin-4(3H)-one => 2,5-Diamino-6-(5-phospho-D-ribitylamino)pyrimidin-4(3H)-one. 2,5-Diamino-6-(5-phospho-D-ribosylamino)pyrimidin-4(3H)-one + NADH + H+ <=> 2,5-Diamino-6-(5-phospho-D-ribitylamino)pyrimidin-4(3H)-one + NAD+ (R09375, EC 1.1.1.302). Catalysed by 2,5-diamino-6-(ribosylamino)-4(3H)-pyrimidinone 5'-phosphate reductase: TrAFT101_000863 (36610605). Alternatively: 2,5-Diamino-6-(5-phospho-D-ribosylamino)pyrimidin-4(3H)-one + NADPH + H+ <=> 2,5-Diamino-6-(5-phospho-D-ribitylamino)pyrimidin-4(3H)-one + NADP+ (R09376, EC 1.1.1.302). Catalysed by 2,5-diamino-6-(ribosylamino)-4(3H)-pyrimidinone 5'-phosphate reductase: TrAFT101_000863.
Step 3: 2,5-Diamino-6-(5-phospho-D-ribitylamino)pyrimidin-4(3H)-one => 5-Amino-6-(5'-phospho-D-ribitylamino)uracil. Reaction R09377. No gene is listed for this step.
Step 4: 5-Amino-6-(5'-phospho-D-ribitylamino)uracil => 5-Amino-6-(1-D-ribitylamino)uracil. Reaction R07280. No gene is listed for this step.
Step 5: New starting compound: D-Ribulose 5-phosphate => L-3,4-Dihydroxybutan-2-one 4-phosphate. D-Ribulose 5-phosphate <=> L-3,4-Dihydroxybutan-2-one 4-phosphate + Formate (R07281, EC 4.1.99.12). Catalysed by 3,4-dihydroxy 2-butanone 4-phosphate synthase: RIB3 (36613276).
Step 6: 5-Amino-6-(1-D-ribitylamino)uracil + L-3,4-Dihydroxybutan-2-one 4-phosphate => 6,7-Dimethyl-8-(D-ribityl)lumazine. 5-Amino-6-(1-D-ribitylamino)uracil + L-3,4-Dihydroxybutan-2-one 4-phosphate <=> 6,7-Dimethyl-8-(D-ribityl)lumazine + 2 H2O + Orthophosphate (R04457, EC 2.5.1.78). Catalysed by 6,7-dimethyl-8-ribityllumazine synthase: TrAFT101_012038 (36617181).
Step 7: 6,7-Dimethyl-8-(D-ribityl)lumazine => Riboflavin. 2 6,7-Dimethyl-8-(D-ribityl)lumazine <=> Riboflavin + 5-Amino-6-(1-D-ribitylamino)uracil (R00066, EC 2.5.1.9). Catalysed by riboflavin synthase: TrAFT101_007294 (36617160).
Step 8: Riboflavin => FMN. ATP + Riboflavin <=> ADP + FMN (R00549, EC 2.7.1.26). Catalysed by riboflavin kinase: FMN1 (36618856).
Step 9: FMN => FAD. ATP + FMN <=> Diphosphate + FAD (R00161, EC 2.7.7.2). Catalysed by FAD synthetase: TrAFT101_007192 (36609429).

Further reactions:
* FMN => Riboflavin. FMN + H2O <=> Riboflavin + Orthophosphate (R00548, EC 3.1.3.2). Catalysed by acid phosphatase: TrAFT101_010387 (36609560), TrAFT101_003873 (36617610).
* Dimethylallyl phosphate + Reduced FMN => Prenylated FMNH2. Dimethylallyl phosphate + Reduced FMN <=> Prenylated FMNH2 + Orthophosphate (R11225, EC 2.5.1.129). Catalysed by flavin prenyltransferase: PAD1 (36618135).
* Dimethylallyl diphosphate => Dimethylallyl phosphate. Dimethylallyl diphosphate + H2O <=> Dimethylallyl phosphate + Orthophosphate (R12896, EC 3.6.1.-). Catalysed by ADP-ribose diphosphatase: TrAFT101_010834 (36609356).
